Exopolysaccharide biosynthesis - Paenilisteria newyorkensis
KEGG pathway lnw00543
Organism: Paenilisteria newyorkensis (Prokaryotes > Bacteria > Bacilli > Paenilisteria)
Derived from the reference map by orthology, which does not show that the pathway is active here.
Class: Metabolism > Glycan biosynthesis and metabolism

## Genes
- OTR81_09110: glycosyltransferase [K16703; EC 2.4.-.-]
- OTR81_02295: MraY family glycosyltransferase [K02851; EC 2.7.8.33, 2.7.8.35]
- OTR81_16010: MraY family glycosyltransferase [K02851; EC 2.7.8.33, 2.7.8.35]
- cysE (OTR81_03345): serine O-acetyltransferase [K00640; EC 2.3.1.30]
